# Peptidoglycan biosynthesis - Shewanella sedimentimangrovi
KEGG pathway ssem00550
Organism: Shewanella sedimentimangrovi (Prokaryotes > Bacteria > other Gammaproteobacteria > Shewanella)
Genes are placed on KEGG's reference pathway by orthology. The organism may not use every step.
Only part of this genome's gene assignments is listed here.
Class: Metabolism > Glycan biosynthesis and metabolism

[Reactions]
* UDP-N-acetyl-alpha-D-glucosamine => UDP-N-acetyl-3-(1-carboxyvinyl)-D-glucosamine. Phosphoenolpyruvate + UDP-N-acetyl-alpha-D-glucosamine <=> UDP-N-acetyl-3-(1-carboxyvinyl)-D-glucosamine + Orthophosphate (R00660, EC 2.5.1.7). Catalysed by UDP-N-acetylglucosamine 1-carboxyvinyltransferase: murA (JYB85_15685).
* UDP-N-acetyl-3-(1-carboxyvinyl)-D-glucosamine => UDP-N-acetylmuramate. UDP-N-acetylmuramate + NAD+ <=> UDP-N-acetyl-3-(1-carboxyvinyl)-D-glucosamine + NADH + H+ (R03191, EC 1.3.1.98). Catalysed by UDP-N-acetylmuramate dehydrogenase: murB (JYB85_00970).
* UDP-N-acetylmuramate => UDP-N-acetylmuramoyl-L-alanine. ATP + UDP-N-acetylmuramate + L-Alanine <=> ADP + Orthophosphate + UDP-N-acetylmuramoyl-L-alanine (R03193, EC 6.3.2.8). Catalysed by UDP-N-acetylmuramate--alanine ligase: murC (JYB85_01790).
* UDP-N-acetylmuramoyl-L-alanine => UDP-N-acetylmuramoyl-L-alanyl-D-glutamate. ATP + UDP-N-acetylmuramoyl-L-alanine + D-Glutamate <=> ADP + Orthophosphate + UDP-N-acetylmuramoyl-L-alanyl-D-glutamate (R02783, EC 6.3.2.9). Catalysed by UDP-N-acetylmuramoylalanine--D-glutamate ligase: JYB85_01775.
* UDP-N-acetylmuramoyl-L-alanyl-gamma-D-glutamyl-L-lysine + D-Alanyl-D-alanine => UDPMurNAc(oyl-L-Ala-D-gamma-Glu-L-Lys-D-Ala-D-Ala). ATP + UDP-N-acetylmuramoyl-L-alanyl-gamma-D-glutamyl-L-lysine + D-Alanyl-D-alanine <=> ADP + Orthophosphate + UDPMurNAc(oyl-L-Ala-D-gamma-Glu-L-Lys-D-Ala-D-Ala) (R04573, EC 6.3.2.10). Catalysed by UDP-N-acetylmuramoyl-tripeptide--D-alanyl-D-alanine ligase: murF (JYB85_01765).
* UDPMurNAc(oyl-L-Ala-D-gamma-Glu-L-Lys-D-Ala-D-Ala) + di-trans,poly-cis-Undecaprenyl phosphate => MurAc(oyl-L-Ala-D-gamma-Glu-L-Lys-D-Ala-D-Ala)-diphospho-undecaprenol. UDPMurNAc(oyl-L-Ala-D-gamma-Glu-L-Lys-D-Ala-D-Ala) + di-trans,poly-cis-Undecaprenyl phosphate <=> UMP + MurAc(oyl-L-Ala-D-gamma-Glu-L-Lys-D-Ala-D-Ala)-diphospho-undecaprenol (R05629, EC 2.7.8.13). Catalysed by phospho-N-acetylmuramoyl-pentapeptide-transferase: mraY (JYB85_01770).
* MurAc(oyl-L-Ala-D-gamma-Glu-L-Lys-D-Ala-D-Ala)-diphospho-undecaprenol => Undecaprenyl-diphospho-N-acetylmuramoyl-(N-acetylglucosamine)-L-alanyl-gamma-D-glutamyl-L-lysyl-D-alanyl-D-alanine. MurAc(oyl-L-Ala-D-gamma-Glu-L-Lys-D-Ala-D-Ala)-diphospho-undecaprenol + UDP-N-acetyl-alpha-D-glucosamine <=> Undecaprenyl-diphospho-N-acetylmuramoyl-(N-acetylglucosamine)-L-alanyl-gamma-D-glutamyl-L-lysyl-D-alanyl-D-alanine + UDP (R05662, EC 2.4.1.227). Catalysed by UDP-N-acetylglucosamine--N-acetylmuramyl-(pentapeptide) pyrophosphoryl-undecaprenol N-acetylglucosamine transferase: murG (JYB85_01785).
* UDP-N-acetylmuramoyl-L-alanyl-D-glutamate => UDP-N-acetylmuramoyl-L-alanyl-gamma-D-glutamyl-meso-2,6-diaminopimelate. ATP + UDP-N-acetylmuramoyl-L-alanyl-D-glutamate + meso-2,6-Diaminoheptanedioate <=> ADP + Orthophosphate + UDP-N-acetylmuramoyl-L-alanyl-gamma-D-glutamyl-meso-2,6-diaminopimelate (R02788, EC 6.3.2.13). Catalysed by UDP-N-acetylmuramoyl-L-alanyl-D-glutamate--2,6-diaminopimelate ligase: murE (JYB85_01760).
* UDP-N-acetylmuramoyl-L-alanyl-gamma-D-glutamyl-meso-2,6-diaminopimelate + D-Alanyl-D-alanine => UDP-N-acetylmuramoyl-L-alanyl-D-glutamyl-6-carboxy-L-lysyl-D-alanyl-D-alanine. ATP + UDP-N-acetylmuramoyl-L-alanyl-gamma-D-glutamyl-meso-2,6-diaminopimelate + D-Alanyl-D-alanine <=> ADP + Orthophosphate + UDP-N-acetylmuramoyl-L-alanyl-D-glutamyl-6-carboxy-L-lysyl-D-alanyl-D-alanine (R04617, EC 6.3.2.10). Catalysed by UDP-N-acetylmuramoyl-tripeptide--D-alanyl-D-alanine ligase: murF.
* UDP-N-acetylmuramoyl-L-alanyl-D-glutamyl-6-carboxy-L-lysyl-D-alanyl-D-alanine + di-trans,poly-cis-Undecaprenyl phosphate => Undecaprenyl-diphospho-N-acetylmuramoyl-L-alanyl-D-glutamyl-meso-2,6-diaminopimeloyl-D-alanyl-D-alanine. UDP-N-acetylmuramoyl-L-alanyl-D-glutamyl-6-carboxy-L-lysyl-D-alanyl-D-alanine + di-trans,poly-cis-Undecaprenyl phosphate <=> UMP + Undecaprenyl-diphospho-N-acetylmuramoyl-L-alanyl-D-glutamyl-meso-2,6-diaminopimeloyl-D-alanyl-D-alanine (R05630, EC 2.7.8.13). Catalysed by phospho-N-acetylmuramoyl-pentapeptide-transferase: mraY.
* Undecaprenyl-diphospho-N-acetylmuramoyl-L-alanyl-D-glutamyl-meso-2,6-diaminopimeloyl-D-alanyl-D-alanine => Undecaprenyl-diphospho-N-acetylmuramoyl-(N-acetylglucosamine)-L-alanyl-D-glutamyl-meso-2,6-diaminopimeloyl-D-alanyl-D-alanine. Undecaprenyl-diphospho-N-acetylmuramoyl-L-alanyl-D-glutamyl-meso-2,6-diaminopimeloyl-D-alanyl-D-alanine + UDP-N-acetyl-alpha-D-glucosamine <=> Undecaprenyl-diphospho-N-acetylmuramoyl-(N-acetylglucosamine)-L-alanyl-D-glutamyl-meso-2,6-diaminopimeloyl-D-alanyl-D-alanine + UDP (R05032, EC 2.4.1.227). Catalysed by UDP-N-acetylglucosamine--N-acetylmuramyl-(pentapeptide) pyrophosphoryl-undecaprenol N-acetylglucosamine transferase: murG.
* UDP-N-acetyl-3-(1-carboxyvinyl)-D-glucosamine => UDP-N-acetylmuramate. UDP-N-acetylmuramate + NADP+ <=> UDP-N-acetyl-3-(1-carboxyvinyl)-D-glucosamine + NADPH + H+ (R03192, EC 1.3.1.98). Catalysed by UDP-N-acetylmuramate dehydrogenase: murB.
* trans,trans-Farnesyl diphosphate => di-trans,poly-cis-Undecaprenyl diphosphate. trans,trans-Farnesyl diphosphate + 8 Isopentenyl diphosphate <=> di-trans,poly-cis-Undecaprenyl diphosphate + 8 Diphosphate (R06447, EC 2.5.1.31). Catalysed by undecaprenyl diphosphate synthase: uppS (JYB85_05620).

[Other genes on the map]
* ftsW (JYB85_01780): peptidoglycan glycosyltransferase [K03588; EC 2.4.99.28]
* mtgA (JYB85_14490): peptidoglycan glycosyltransferase [K03814; EC 2.4.99.28]
* mrcB (JYB85_14565): penicillin-binding protein 1B [K05365; EC 2.4.99.28, 3.4.16.4]
* mrdA (JYB85_13560): penicillin-binding protein 2 [K05515; EC 3.4.16.4]
* rodA (JYB85_13565): peptidoglycan glycosyltransferase [K05837; EC 2.4.99.28]
